Endochondral ossification
Pan troglodytes pathway, WikiPathways WP474
This pathway was inferred from Homo sapiens pathway WP474.gpml (WP474_r142072) with a 97.0% conversion rate.
Classified as: non-terminally differentiated osteoblast; regulatory pathway; osteoblast; obsolete osteochondroclast; chondrocyte; osteoclast

Endochondral ossification is the process by which the embryonic cartilaginous model of most bones contributes to longitudinal growth and is gradually replaced by bone. During endochondral ossification, chondrocytes proliferate, undergo hypertrophy and die; the cartilage extracellular matrix they construct is then invaded by blood vessels, osteoclasts, bone marrow cells and osteoblasts, the last of which deposit bone on remnants of cartilage matrix. The sequential changes in chondrocyte behaviour are tightly regulated by both systemic factors and locally secreted factors, which act on receptors to effect intracellular signalling and activation of chondrocyte-selective transcription factors. Systemic factors that regulate the behaviour of chondrocytes in growth cartilage include growth hormone and thyroid hormone, and the local secreted factors include Indian hedgehog, parathyroid hormone-related peptide, fibroblast growth factors and components of the cartilage extracellular matrix. Transcription factors that play critical roles in regulation of chondrocyte gene expression under the control of these extracellular factors include Runx2, Sox9 and MEF2C. The invasion of cartilage matrix by the ossification front is dependent on its resorption by members of the matrix metalloproteinase family, as well as the presence of blood vessels and bone-resorbing osteoclast (Mackie et al.)

Thyroid hormone and especially triiodothyronine induce morphological hypertrophy of chondrocytes, through binding to thyroid hormone receptors. Further, triiodothyronine increases the total collagen production in chondrocytes, as also terminal differentiation, but triiodothyronine also induces cell death through non-apoptotic modes of physiological death. Triiodothyronine acts by altering intracellular gene expression after receptor binding, and is crucial for growth, as receptor deficiencies lead to dwarfism and growth retardation. Thyroid hormone inhibits the PTHR1 gene, which encodes for a g-protein coupled receptor for parathyroid hormone (PTH) and PTH-like hormones. PTH receptors activate adenylyl cyclase and a phosphatidylinositol-calcium second messenger system. They control the levels of calcium in the blood and thus, ossification as they inhibit hypertrophy upon activation (Mackie, Randau, rarediseases.org).
Oxygen acts upon RUNX2 and HDAC4 in the ossification process. HDAC4 is a class II histone deacetylase/acuc/apha family gene, and if tethered to a promoter, it represses transcription (ncbigene:9759). Via this mechanism, HDAC4 represses RUNX2 in the ossification process. RUNX2 is a member of the RUNX family of transcription factors, encoding a nuclear protein with an RUND DNA-binding domain. It induces osteoblastic differentiation and skeletal morphogenesis, as it acts upon the DNA and regulatory factors (ncbigene:860. Thus, RUNX2 acts directly upon chondrocytical hypertrophy. 
Cyclic adenosine monophosphate (cAMP) act upon protein kinase A (PKA), which phosphorylates proteins if activated. In this case it leads to the inhibition of Sox9 (doi:10.1038/nm.3314). Sox9 induces cell proliferation and inhibits hypertrophy and is regulating the transcription of the anti-müllerian hormone.

Proteins on this pathway have targeted assays available via the CPTAC Assay Portal

Interactions:
- FGF18 leads to FGFR3
- FGF18 leads to VEGFA
- FGFR3 leads to STAT1
- STAT1 leads to Hypertrophy
- STAT1 inhibits Proliferation
- Hypertrophy inhibits COL2A1
- Hypertrophy leads to IHH (dashed line)
- Hypertrophy leads to COL10A1
- COL2A1 leads to Hypertrophy
- COL2A1 leads to MMP13
- COL2A1 leads to DDR2
- COL2A1 leads to degradation (with (MMP13, MMP9))
- IHH leads to Proliferation
- IHH <-> BMPs
- IHH leads to Osteoblastic differentiation
- IHH leads to PTCH1
- IHH leads to TGFB2
- BMPs inhibits FGF2
- FGF2 inhibits Proliferation
- FGF2 inhibits IHH
- FGF2 inhibits PTH1R
- PTH1R inhibits Hypertrophy
- PTH1R leads to Proliferation
- PTCH1 inhibits GLI3
- PTCH1 leads to TGFB2
- GLI3 leads to Hypertrophy (dashed line)
- GLI3 inhibits Proliferation
- GLI3 inhibits PTHLH (dashed line)
- PTHLH leads to SOX9
- PTHLH leads to PTH1R
- PTHLH leads to NKX3-2
- SOX9 inhibits Hypertrophy
- SOX9 leads to Proliferation
- SOX9 leads to COL2A1
- SOX9 inhibits RUNX2
- SOX9 leads to SOX6
- SOX9 leads to SOX5
- RUNX2 leads to Hypertrophy
- RUNX2 leads to IHH
- RUNX2 leads to COL10A1
- COL10A1 leads to DDR2
- SOX6 inhibits Full differentiation
- SOX5 inhibits Full differentiation
- NKX3-2 inhibits RUNX2
- TGFB2 leads to PTHLH
- TGFB2 inhibits SCIN
- SCIN leads to Hypertrophy
- VEGFA leads to Vascular invasion
- Growth hormone leads to GHR
- GHR leads to IGF1
- IGF1 leads to IGF1R
- IGF1R leads to Hypertrophy (dashed line)
- IGF1R leads to Proliferation
- FRZB inhibits WNT signaling canonical / non-canonical
- WNT signaling canonical / non-canonical -- Hypertrophy
- WNT signaling canonical / non-canonical -- Proliferation
- THRA leads to IGF1
- THRA leads to IGF1R
- THRA leads to AKT1
- THRA leads to STAT5B
- TNAP leads to Mineralization
- TNAP leads to Hypertrophy
- RUNX2 leads to VEGFA
- CST5 inhibits ENPP1
- CST5 leads to Dying
- CST5 leads to Hypertrophy
- ENPP1 inhibits Mineralization
- BMP6 -- Hypertrophy (Direction of effect unclear)
- BMP6 leads to Proliferation (dashed line)
- IGF2 leads to IGF1R
- KIF3A inhibits Hypertrophy
- IFT88 leads to Hypertrophy
- Triiodothyronine leads to THRA
- Triiodothyronine leads to Dying
- THRA leads to FGFR3
- THRA leads to Hypertrophy
- Thyroid hormone leads to THRA
- BMP7 leads to Proliferation
- ACAN leads to degradation (with (MMP13, MMP9), (ADAMTS5, ADAMTS1, ADAMTS4))
- Gs leads to cAMP
- cAMP leads to PRKACA
- PRKACA leads to SOX9
- Integrins -- COL2A1
- Integrins -- COL10A1
- PTH leads to PTH1R
- PTH inhibits RUNX2
- Thyroid hormone inhibits PTH1R
- CHST11 leads to TGFB1 (dashed line)
- TGFB1 leads to Dying
- TGFB1 inhibits Hypertrophy
- TGFB1 leads to PTHLH
- MEF2C leads to COL10A1
- MEF2C leads to RUNX2
- Oxygen leads to RUNX2
- Oxygen leads to HDAC4
- HDAC4 inhibits RUNX2
- (RUNX3, RUNX2) leads to Full differentiation

Also drawn, without a connecting line: (SPP1, BMPR1A, FGFR1, CALM1 (CALM3), TIMP3); (HMGCS1, MGP); (ALPL, SLC38A2, TGFB1, CAB39, PTCH1, SERPINH1, CDKN1C); Cathepsin L2 (CTSV); PLAT; PLAU

Genes and proteins (62): ALPL, SPP1, FGFR3, MMP13, ACAN, BMPR1A, IHH, FGFR1, IGF2, BMP6, IGF1, SLC38A2, TGFB1, CAB39, MEF2C, COL2A1, ADAMTS5, RUNX3, PTH, FGF18, CALM3, SCIN, RUNX2, FGF2, SOX6, PTCH1, ENPP1, PRKACA, KIF3A, CHST11, CTSV, TGFB2, AKT1, GLI3, HMGCS1, VEGFA, MMP9, SERPINH1, BMP7, CDKN1C, SOX9, THRA, STAT1, ADAMTS1, GHR, PLAU, MGP, STAT5B, COL10A1, ADAMTS4, IGF1R, IFT88, DDR2, NKX3-2, CST5, FRZB, PLAT, HDAC4, PTHLH, PTH1R, SOX5, TIMP3

Metabolites: Oxygen (HMDB0001377), Triiodothyronine (CHEBI:24864), Thyroid hormone (CHEBI:60311), cAMP (HMDB0000058)

Diagram labels: Cartilage; Chondrocyte proliferation; Chondrocyte (pre)hypertrophy; Chondrocyte death; Removal of extracellular matrix and invasion by bone cells; Bone; Removal of cartilage matrix; Cathepsins and calpains
Notes on components:
- SCIN: PMID: 17097081
- Cathepsin L2 (CTSV): Taken as homologue to mouse Cathepsin L (Ctsl)
- CST5: Taken as human homologue of mouse Cst10
- CST5: PMID: 13679380
References:
- Belluoccio D et al. (2008) A microarray approach for comparative expression profiling of the discrete maturation zones of mouse growth plate cartilage. Biochim Biophys Acta. PMID 18374667
- Mackie EJ et al. (2008) Endochondral ossification: how cartilage is converted into bone in the developing skeleton. Int J Biochem Cell Biol. PMID 17659995
- Randau TM et al. (2013) The effect of dexamethasone and triiodothyronine on terminal differentiation of primary bovine chondrocytes and chondrogenically differentiated mesenchymal stem cells. PLoS One. PMID 23977373